Organism: Lysinibacillus composti. Proteins placed by automatic annotation (unreviewed entries).

Sub-pathway: (S)-malate from fumarate
Step 1 of 1: fumarate hydratase (EC 4.2.1.2). Genes: fumC (EBB45_18025, A0A3N9UJM9)
  (S)-malate = fumarate + H2O [RHEA:12460]

Sub-pathway: oxaloacetate from (S)-malate (quinone route)
Step 1 of 1: malate dehydrogenase (quinone) (EC 1.1.5.4). Genes: mqo (EBB45_00425, A0A3N9UJF4)
  (S)-malate + a quinone = a quinol + oxaloacetate [RHEA:46012]

Sub-pathway: isocitrate from oxaloacetate
Step 1 of 2: citrate synthase (unknown stereospecificity) (EC 2.3.3.16); citrate (Si)-synthase (EC 2.3.3.1). Genes: citZ (EBB45_03000, A0A3N9UKQ9)
  oxaloacetate + acetyl-CoA + H2O = citrate + CoA + H(+) [RHEA:16845]
Step 2 of 2: aconitate hydratase (EC 4.2.1.3). Genes: acnA (EBB45_16605, A0A3N9UAF5)
  citrate = D-threo-isocitrate [RHEA:10336]

Sub-pathway: succinate from succinyl-CoA (ligase route)
Step 1 of 1: succinate--CoA ligase (ADP-forming) (EC 6.2.1.5); succinate--CoA ligase (GDP-forming) (EC 6.2.1.4). Genes: sucC (EBB45_08340, A0A3N9UFQ6), sucD (EBB45_08335, A0A3N9USX1)
  succinate + ATP + CoA = succinyl-CoA + ADP + phosphate [RHEA:17661]
  GTP + succinate + CoA = succinyl-CoA + GDP + phosphate [RHEA:22120]

Pathway: tricarboxylic acid cycle (carbohydrate metabolism) in Lysinibacillus composti.
